# beta-Alanine metabolism - Stutzerimonas degradans
KEGG pathway sdeg00410
Organism: Stutzerimonas degradans (Prokaryotes > Bacteria > other Gammaproteobacteria > Stutzerimonas)
Derived from the reference map by orthology, which does not show that the pathway is active here.
Class: Metabolism > Metabolism of other amino acids

Reactions:
  Propanoyl-CoA <=> Propenoyl-CoA. Electron-transferring flavoprotein + Propanoyl-CoA <=> Reduced electron-transferring flavoprotein + Propenoyl-CoA (R04432, EC 1.3.8.1). Catalysed by butyryl-CoA dehydrogenase: GOM96_18165.
  Propenoyl-CoA <=> 3-Hydroxypropionyl-CoA. 3-Hydroxypropionyl-CoA <=> Propenoyl-CoA + H2O (R03045, EC 4.2.1.17). Catalysed by enoyl-CoA hydratase: GOM96_00600, GOM96_01650; 3-hydroxyacyl-CoA dehydrogenase / enoyl-CoA hydratase / 3-hydroxybutyryl-CoA epimerase / enoyl-CoA isomerase: fadB (GOM96_18190).
  3-Oxopropanoate => Acetyl-CoA. 3-Oxopropanoate + CoA + NAD+ <=> Acetyl-CoA + CO2 + NADH + H+ (R00705, EC 1.2.1.18, 1.2.1.27). Catalysed by malonate-semialdehyde dehydrogenase (acetylating) / methylmalonate-semialdehyde dehydrogenase: mmsA (GOM96_00605).
  3-Oxopropanoate => Acetyl-CoA. 3-Oxopropanoate + CoA + NADP+ <=> Acetyl-CoA + CO2 + NADPH + H+ (R00706, EC 1.2.1.18). Catalysed by malonate-semialdehyde dehydrogenase (acetylating) / methylmalonate-semialdehyde dehydrogenase: mmsA.
  3-Oxopropanoate <=> beta-Alanine. L-Alanine + 3-Oxopropanoate <=> Pyruvate + beta-Alanine (R00907, EC 2.6.1.18). Catalysed by beta-alanine--pyruvate transaminase: GOM96_09880.
  beta-Alanine => Pantothenate. ATP + (R)-Pantoate + beta-Alanine <=> AMP + Diphosphate + Pantothenate (R02473, EC 6.3.2.1). Catalysed by pantoate--beta-alanine ligase: GOM96_06970.
  L-Aspartate => beta-Alanine. L-Aspartate <=> beta-Alanine + CO2 (R00489, EC 4.1.1.11). Catalysed by aspartate 1-decarboxylase: GOM96_06975.
